Organism: Chenopodium quinoa
Source: MapMan bin assignment (MapMan store resource 546)

Genes assigned to this bin (4):
aur62035644-ra, aur62000373-ra, aur62006728-ra, aur62017160-ra

MapMan bin: Coenzyme metabolism > iron-sulfur cluster assembly machinery > plastidial SUF system > assembly phase > redox-dependent maturation factor (SUF-E1/BolA1)
Identifier: 7.11.1.1.5
Parent bin: Coenzyme metabolism > iron-sulfur cluster assembly machinery > plastidial SUF system > assembly phase
